Organism: Tomitella fengzijianii. Proteins placed by automatic annotation (unreviewed entries).

Member: molybdopterin molybdotransferase (EC 2.10.1.1). Genes: FO059_06445 (A0A516X1T7), FO059_14720 (A0A516X5K5)
  adenylyl-molybdopterin + molybdate = Mo-molybdopterin + AMP + H(+) [RHEA:35047]
Member: GTP 3',8-cyclase (EC 4.1.99.22). Genes: moaA (FO059_06015, A0A516X2W2)
  GTP + AH2 + S-adenosyl-L-methionine = (8S)-3',8-cyclo-7,8-dihydroguanosine 5'-triphosphate + 5'-deoxyadenosine + L-methionine + A + H(+) [RHEA:49576]
Member: cyclic pyranopterin monophosphate synthase (EC 4.6.1.17). Genes: moaC (FO059_05990, A0A516X1R2)
  (8S)-3',8-cyclo-7,8-dihydroguanosine 5'-triphosphate = cyclic pyranopterin phosphate + diphosphate [RHEA:49580]

Pathway: molybdopterin biosynthesis (cofactor biosynthesis) in Tomitella fengzijianii.
